MapMan bin: Nutrient uptake > metal homeostasis > iron > regulation > bHLH-IVa-class iron homeostasis regulator
Species: Acer truncatum
Database: MapMan bin assignment (PLAZA 5.0)
Identifier: 25.4.2.1.7
Parent bin: Nutrient uptake > metal homeostasis > iron > regulation

Genes assigned to this bin (8):
- Atru.chr3.1104
- Atru.chr3.1117
- Atru.chr3.1112
- Atru.chr3.1103
- Atru.chr3.1107
- Atru.chr3.1118
- Atru.chr6.1414
- Atru.chr3.1108
